Organism: Spiribacter salinus M19-40. Proteins placed by automatic annotation (unreviewed entries).

Member: phosphatidylglycerol--prolipoprotein diacylglyceryl transferase (EC 2.5.1.145). Genes: lgt (SPISAL_08200, R4V786)
  L-cysteinyl-[prolipoprotein] + a 1,2-diacyl-sn-glycero-3-phospho-(1'-sn-glycerol) = an S-1,2-diacyl-sn-glyceryl-L-cysteinyl-[prolipoprotein] + sn-glycerol 1-phosphate + H(+) [RHEA:56712]

Pathway: lipoprotein biosynthesis (diacylglyceryl transfer) (protein modification) in Spiribacter salinus M19-40.
